A KEGG organism pathway
Organism: Natranaerofaba carboxydovora (Prokaryotes > Bacteria > Clostridia > Natranaerofaba)
Genes are placed on KEGG's reference pathway by orthology. The organism may not use every step.

Reaction sequence 1 (genes listed for only part of it):
1. Propanoyl-CoA => (S)-Methylmalonyl-CoA. Reaction R01859. No gene is listed for this step.
2. (S)-Methylmalonyl-CoA <=> (R)-Methylmalonyl-CoA. (R)-Methylmalonyl-CoA <=> (S)-Methylmalonyl-CoA (R02765, EC 5.1.99.1). Catalysed by methylmalonyl-CoA/ethylmalonyl-CoA epimerase: gloA (ACONDI_01045).
3. (R)-Methylmalonyl-CoA <=> Succinyl-CoA (R00833, EC 5.4.99.2). Catalysed by methylmalonyl-CoA mutase, N-terminal domain: scpA_1 (ACONDI_01043), mutB (ACONDI_01892), scpA_5 (ACONDI_02210); methylmalonyl-CoA mutase, C-terminal domain: scpA_2 (ACONDI_01044), scpA_4 (ACONDI_02209).

Further reactions:
  Propanoyl-CoA <=> Propenoyl-CoA. Electron-transferring flavoprotein + Propanoyl-CoA <=> Reduced electron-transferring flavoprotein + Propenoyl-CoA (R04432, EC 1.3.8.1). Catalysed by butyryl-CoA dehydrogenase: acdA_1 (ACONDI_01020), acdA_3 (ACONDI_02211), mmgC (ACONDI_02212).
  3-Oxopropanoate => Acetyl-CoA. 3-Oxopropanoate + CoA + NAD+ <=> Acetyl-CoA + CO2 + NADH + H+ (R00705, EC 1.2.1.18, 1.2.1.27). Catalysed by malonate-semialdehyde dehydrogenase (acetylating) / methylmalonate-semialdehyde dehydrogenase: iolA (ACONDI_00203).
  3-Oxopropanoate => Acetyl-CoA. 3-Oxopropanoate + CoA + NADP+ <=> Acetyl-CoA + CO2 + NADPH + H+ (R00706, EC 1.2.1.18). Catalysed by malonate-semialdehyde dehydrogenase (acetylating) / methylmalonate-semialdehyde dehydrogenase: iolA.
  (Z)-But-2-ene-1,2,3-tricarboxylate <=> (2S,3R)-3-Hydroxybutane-1,2,3-tricarboxylate. (2S,3R)-3-Hydroxybutane-1,2,3-tricarboxylate <=> (Z)-But-2-ene-1,2,3-tricarboxylate + H2O (R04425, EC 4.2.1.99). Catalysed by aconitate hydratase 2 / 2-methylisocitrate dehydratase: acnB (ACONDI_00267).
  Propanoyl-CoA <=> Propionyladenylate. Propionyladenylate + CoA <=> AMP + Propanoyl-CoA (R00926, EC 6.2.1.1). Catalysed by acetyl-CoA synthetase: acsA_1 (ACONDI_01119), acsA_2 (ACONDI_02208), acsA_3 (ACONDI_02214).
  Propionyladenylate <=> Propanoate. ATP + Propanoate <=> Diphosphate + Propionyladenylate (R01354, EC 6.2.1.1). Catalysed by acetyl-CoA synthetase: acsA_1, acsA_2, acsA_3.
  Propanoate <=> Propanoyl-CoA. ATP + Propanoate + CoA <=> ADP + Orthophosphate + Propanoyl-CoA (R00920, EC 6.2.1.13). Catalysed by acetate---CoA ligase (ADP-forming): ACONDI_01913.
  Propanoyl-CoA => 2-Oxobutanoate. 2 Oxidized ferredoxin + 2-Oxobutanoate + CoA <=> 2 Reduced ferredoxin + Propanoyl-CoA + CO2 + 2 H+ (R01199, EC 1.2.7.1). Catalysed by pyruvate ferredoxin oxidoreductase alpha subunit: porA (ACONDI_02844); pyruvate ferredoxin oxidoreductase beta subunit: porB (ACONDI_02845); pyruvate ferredoxin oxidoreductase delta subunit: porD (ACONDI_02843); pyruvate ferredoxin oxidoreductase gamma subunit: porC_5 (ACONDI_02842).
  Propanoyl phosphate <=> Propanoyl-CoA. Propanoyl-CoA + Orthophosphate <=> Propanoyl phosphate + CoA (R00921, EC 2.3.1.8). Catalysed by putative phosphotransacetylase: pduL (ACONDI_01054).
  Enzyme N6-(dihydrolipoyl)lysine => Enzyme N6-(lipoyl)lysine. Enzyme N6-(dihydrolipoyl)lysine + NAD+ <=> Enzyme N6-(lipoyl)lysine + NADH + H+ (R07618, EC 1.8.1.4). Catalysed by dihydrolipoyl dehydrogenase: lpd_1 (ACONDI_01538), lpd_2 (ACONDI_01884), ACONDI_02412.
  Propanoate <=> Propanoyl phosphate. ATP + Propanoate <=> ADP + Propanoyl phosphate (R01353, EC 2.7.2.1). Catalysed by acetate kinase: ackA (ACONDI_00871).
  beta-Alanine <=> 3-Oxopropanoate. beta-Alanine + 2-Oxoglutarate <=> 3-Oxopropanoate + L-Glutamate (R00908, EC 2.6.1.19). Catalysed by 4-aminobutyrate aminotransferase: dat_1 (ACONDI_00578).
  (S)-Methylmalonate semialdehyde => Propanoyl-CoA. (S)-Methylmalonate semialdehyde + CoA + NAD+ <=> Propanoyl-CoA + CO2 + NADH + H+ (R00935, EC 1.2.1.27). Catalysed by malonate-semialdehyde dehydrogenase (acetylating) / methylmalonate-semialdehyde dehydrogenase: iolA.
  Succinate <=> Succinyl-CoA. ATP + Succinate + CoA <=> ADP + Orthophosphate + Succinyl-CoA (R00405, EC 6.2.1.5). Catalysed by succinyl-CoA synthetase alpha subunit: sucD_1 (ACONDI_01269), sucD_2 (ACONDI_01667); succinyl-CoA synthetase beta subunit: sucC_1 (ACONDI_01270), sucC_2 (ACONDI_01668).
  Hydroxyacetone => Propane-1,2-diol. Propane-1,2-diol + NAD+ <=> Hydroxyacetone + NADH + H+ (R10717, EC 1.1.1.6). Catalysed by glycerol dehydrogenase: gldA (ACONDI_00253).
  (S)-Lactaldehyde <=> Methylglyoxal. (S)-Lactaldehyde + NAD+ <=> Methylglyoxal + NADH + H+ (R10715, EC 1.1.1.6). Catalysed by glycerol dehydrogenase: gldA.
  Propane-1,2-diol => Propanal. Propane-1,2-diol <=> Propanal + H2O (R02376, EC 4.2.1.28). Catalysed by propanediol dehydratase large subunit: dhaB_1 (ACONDI_00254), dhaB_2 (ACONDI_01008); propanediol dehydratase medium subunit: pduD_1 (ACONDI_00255), pduD_2 (ACONDI_01009); propanediol dehydratase small subunit: pduE_1 (ACONDI_00256), pduE_2 (ACONDI_01010).
  Propanal => Propane-1-ol. Propane-1-ol + NAD+ <=> Propanal + NADH + H+ (R02377, EC 1.1.1.202). Catalysed by 1,3-propanediol dehydrogenase: dhaT_2 (ACONDI_00205).

Compounds on the reference map, across all species:
Acetyl-CoA; Succinate; Thiamin diphosphate; Malonyl-CoA; Succinyl-CoA; beta-Alanine; Propanoyl-CoA; 2-Oxobutanoate; Glycerone phosphate; Propanoate; (S)-Lactate; 3-Oxopropanoate; (S)-Lactaldehyde; Propanal; Acrylic acid; Methylglyoxal; Propane-1,2-diol; (S)-Methylmalonyl-CoA; Propynoate; Lactoyl-CoA; Propenoyl-CoA; 3-Hydroxypropanoate; (R)-Methylmalonyl-CoA; Methylmalonate; 2-Methylcitrate; beta-Alanyl-CoA; Propanoyl phosphate; (Z)-But-2-ene-1,2,3-tricarboxylate; (2S,3R)-3-Hydroxybutane-1,2,3-tricarboxylate; Hydroxyacetone; 3-Hydroxypropionyl-CoA; Propane-1-ol; Propionyladenylate; 2-Hydroxybutanoic acid; 3-Oxopropionyl-CoA; (S)-Methylmalonate semialdehyde; Enzyme N6-(lipoyl)lysine; Enzyme N6-(dihydrolipoyl)lysine; 2-(alpha-Hydroxypropyl)thiamine diphosphate; Enzyme N6-(S-propyldihydrolipoyl)lysine; 2-Methyl-trans-aconitate

The pathway described above: Propanoate metabolism - Natranaerofaba carboxydovora
KEGG pathway ncd00640
Class: Metabolism > Carbohydrate metabolism

Related pathways:
  Glycolysis / Gluconeogenesis; Citrate cycle (TCA cycle); Glycine, serine and threonine metabolism; Cysteine and methionine metabolism; Valine, leucine and isoleucine degradation; beta-Alanine metabolism; Pyruvate metabolism; C5-Branched dibasic acid metabolism; Pantothenate and CoA biosynthesis
